Siroheme biosynthesis in Streptomyces coelicoflavus

Class: Porphyrin-containing compound metabolism. Proteins placed by automatic annotation (unreviewed entries).

Sub-pathway: sirohydrochlorin from precorrin-2
Step 1 of 1: precorrin-2 dehydrogenase (EC 1.3.1.76). Genes: cobA (G3I46_07070, A0A6N9UI38)
  precorrin-2 + NAD(+) = sirohydrochlorin + NADH + 2 H(+) [RHEA:15613]
